One subsystem of AGORA2 Streptococcus australis ATCC 700641, a genome-scale metabolic model of Streptococcus australis ATCC 700641, version 2.01: 3 reactions and 2 genes.

reaction | equation | compartment | EC | gene rule | PMID
6, 7-Dihydropteridine Reductase | 6,7-dihydrobiopterin + H+ + NADH => NAD+ + 5,6,7,8-tetrahydrobiopterin | cytosol | 1.5.1.34 | g.3629.peg.1139 | -
GTP Cyclohydrolase I | GTP + H2O => 7,8-dihydroneopterin 3-triphosphate(4-) + Formate + H+ | cytosol | 3.5.4.16 | 888833.3.1380_1.peg | -
NADPH:6, 7-Dihydropteridine Oxidoreductase Ec:1.5.1.34 | 6,7-dihydrobiopterin + H+ + NADPH => NADP+ + 5,6,7,8-tetrahydrobiopterin | cytosol | - | g.3629.peg.1139 | -

Subsystem: Tetrahydrobiopterin metabolism